# Amino sugar and nucleotide sugar metabolism - Oceanispirochaeta crateris
KEGG pathway ock00520
Organism: Oceanispirochaeta crateris (Prokaryotes > Bacteria > Spirochaetota > Oceanispirochaeta)
Genes are placed on KEGG's reference pathway by orthology. The organism may not use every step.
Class: Metabolism > Glycan biosynthesis and metabolism

UDP-Glc biosynthesis, Glc => UDP-Glc (module M00549, complete in this genome):
1. alpha-D-Glucose => alpha-D-Glucose 6-phosphate. ATP + alpha-D-Glucose <=> ADP + alpha-D-Glucose 6-phosphate (R01786, EC 2.7.1.2). Catalysed by glucokinase: EXM22_00090.
2. alpha-D-Glucose 6-phosphate <=> D-Glucose 1-phosphate. Reaction R00959. No gene is listed for this step.
3. D-Glucose 1-phosphate <=> UDP-glucose. UTP + D-Glucose 1-phosphate <=> Diphosphate + UDP-glucose (R00289, EC 2.7.7.9). Catalysed by UTP--glucose-1-phosphate uridylyltransferase: galU (EXM22_02755).

UDP-MurNAc biosynthesis, Fru-6P => UDP-MurNAc (module M00995, partly present):
1. D-Fructose 6-phosphate => D-Glucosamine 6-phosphate. L-Glutamine + D-Fructose 6-phosphate <=> L-Glutamate + D-Glucosamine 6-phosphate (R00768, EC 2.6.1.16). Catalysed by glutamine---fructose-6-phosphate transaminase (isomerizing): EXM22_06405, glmS (EXM22_10985).
2. D-Glucosamine 6-phosphate <=> alpha-D-Glucosamine 1-phosphate. Reaction R02060. No gene is listed for this step.
3. alpha-D-Glucosamine 1-phosphate => N-Acetyl-alpha-D-glucosamine 1-phosphate. Reaction R05332. No gene is listed for this step.
4. N-Acetyl-alpha-D-glucosamine 1-phosphate => UDP-N-acetyl-alpha-D-glucosamine. Reaction R00416. No gene is listed for this step.
5. UDP-N-acetyl-alpha-D-glucosamine => UDP-N-acetyl-3-(1-carboxyvinyl)-D-glucosamine. Phosphoenolpyruvate + UDP-N-acetyl-alpha-D-glucosamine <=> UDP-N-acetyl-3-(1-carboxyvinyl)-D-glucosamine + Orthophosphate (R00660, EC 2.5.1.7). Catalysed by UDP-N-acetylglucosamine 1-carboxyvinyltransferase: murA (EXM22_14245).
6. UDP-N-acetyl-3-(1-carboxyvinyl)-D-glucosamine => UDP-N-acetylmuramate. UDP-N-acetylmuramate + NAD+ <=> UDP-N-acetyl-3-(1-carboxyvinyl)-D-glucosamine + NADH + H+ (R03191, EC 1.3.1.98). Catalysed by UDP-N-acetylmuramate dehydrogenase: murB (EXM22_08505). Alternatively: UDP-N-acetylmuramate + NADP+ <=> UDP-N-acetyl-3-(1-carboxyvinyl)-D-glucosamine + NADPH + H+ (R03192, EC 1.3.1.98). Catalysed by UDP-N-acetylmuramate dehydrogenase: murB.

GDP-Man biosynthesis, Fru-6P => GDP-Man (module M01000, partly present):
1. D-Fructose 6-phosphate <=> D-Mannose 6-phosphate. D-Mannose 6-phosphate <=> D-Fructose 6-phosphate (R00772, EC 5.3.1.8). Catalysed by mannose-6-phosphate isomerase: manA (EXM22_07515), EXM22_17295.
2. D-Mannose 6-phosphate <=> D-Mannose 1-phosphate (R01818, EC 5.4.2.8). Catalysed by phosphomannomutase: EXM22_15770.
3. D-Mannose 1-phosphate <=> GDP-mannose. Reaction R00885. No gene is listed for this step.

Further reactions:
  alpha-D-Galactose => alpha-D-Galactose 1-phosphate. ATP + alpha-D-Galactose <=> ADP + alpha-D-Galactose 1-phosphate (R01092, EC 2.7.1.6). Catalysed by galactokinase: galK (EXM22_01190), EXM22_07530.
  UDP-glucuronate <=> UDP-D-galacturonate (R01385, EC 5.1.3.6). Catalysed by UDP-glucuronate 4-epimerase: EXM22_11810.
  UDP-glucose <=> UDP-alpha-D-galactose (R00291, EC 5.1.3.2). Catalysed by UDP-glucose 4-epimerase: galE (EXM22_14560).
  Chitobiose => N-Acetyl-D-glucosamine. Chitobiose + H2O <=> 2 N-Acetyl-D-glucosamine (R00022, EC 3.2.1.52). Catalysed by beta-N-acetylhexosaminidase: EXM22_04030, EXM22_10885.
  D-Glucose 1-phosphate => dTDP-glucose. dTTP + D-Glucose 1-phosphate <=> Diphosphate + dTDP-glucose (R02328, EC 2.7.7.24). Catalysed by glucose-1-phosphate thymidylyltransferase: rfbA (EXM22_02910).
  D-Fructose => D-Fructose 6-phosphate. ATP + D-Fructose <=> ADP + D-Fructose 6-phosphate (R00760, EC 2.7.1.4). Catalysed by fructokinase: EXM22_12185.

Modules complete in this genome:
  UDP-Glc biosynthesis, Glc => UDP-Glc (M00549)
  UDP-Gal biosynthesis, Gal => UDP-Gal (M00554)
  UDP-GlcA/GalA biosynthesis, UDP-Glc => UDP-GlcA => UDP-GalA (M00999)
